One subsystem of 754.3 (emmamglass/Bacterial_Pathogens_GENRE_Database), a genome-scale metabolic model of Pasteurella dagmatis: 11 reactions and 10 genes.
The model file names no subsystems; reactions are grouped by the subsystem or pathway that their identifiers have in BiGG, VMH, KEGG or MetaCyc, so a group may be only a fragment of its pathway.
The model names genes by KEGG entries, such as ccoc:CCON33237_0740. These are probably homologs, not this organism's own genes.

- NADP + 2-C-methyl-D-erythritol4-phosphate <-> NADPH + 1-deoxy-D-xylulose5-phosphate + H+ in the cytosol. 1-Deoxy-D-xylulose-5-phosphate isomeroreductase (EC 1.1.1.267), encoded by pdag:4362423_01400.
- 4--cytidine5-diphospho-2-C-methyl-D-erythritol + ATP <-> 2-phospho-4--cytidine5-diphospho-2-C-methyl-D-erythritol + ADP + H+ in the cytosol. Cdp-Me Kinase (EC 2.7.1.148), encoded by pdag:4362423_00616.
- S-Farnesyl protein + H2O <-> Peptide + Protein C-terminal S-farnesyl-L-cysteine in the cytosol. CAAX protease (EC 3.4.22.-, 3.4.24.84), encoded by ccoc:CCON33237_0740.
- 2-C-methyl-D-erythritol2-4-cyclodiphosphate + 2 H+ + 2 Reducedferredoxin <-> H2O + 1-Hydroxy-2-methyl-2-butenyl 4-diphosphate + 2 Oxidizedferredoxin in the cytosol. (E)-4-hydroxy-3-methylbut-2-en-1-yl-diphosphate:oxidized ferredoxin (EC 1.17.7.1), encoded by pdag:4362423_01378.
- 1-Hydroxy-2-methyl-2-butenyl 4-diphosphate + NADH + H+ -> DMAPP + H2O + NAD in the cytosol. (E)-4-hydroxy-3-methylbut-2-en-1-yl diphosphate reductase (EC 1.17.1.2), encoded by pdag:4362423_01443 or sth:STH1670.
- Isopentenyldiphosphate + DMAPP -> PPi + H+ + Geranyldiphosphate in the cytosol. (2E,6E)-farnesyl diphosphate synthetase (EC 2.5.1.1), encoded by pdag:4362423_00837.
- Geranyldiphosphate + Isopentenyldiphosphate -> Farnesyldiphosphate + PPi + H+ in the cytosol. (2E,6E)-farnesyl diphosphate synthase (EC 2.5.1.10), encoded by pdag:4362423_00837.
- 5 Isopentenyldiphosphate + Farnesyldiphosphate -> 5 PPi + 5 H+ + Farnesylfarnesylgeraniol in the cytosol. (2E,6E)-Farnesyl-Diphosphate:Isopentenyl-Diphosphate Farnesyltranstransferase (Adding 5 Isopentenyl Units) (EC 2.5.1.90), encoded by pdag:4362423_00214.
- NADPH + H+ + 1-Hydroxy-2-methyl-2-butenyl 4-diphosphate -> Isopentenyldiphosphate + H2O + NADP in the cytosol. (E)-4-hydroxy-3-methylbut-2-en-1-yl diphosphate reductase (EC 1.17.1.2), encoded by pdag:4362423_01443 or sth:STH1670.
- trans,trans,cis-Geranylgeranyl diphosphate + 7 Isopentenyldiphosphate -> 7 PPi + 7 H+ + Bactoprenyl diphosphate in the cytosol. Di-Trans,Poly-Cis-Decaprenyl-Diphosphate:Isopentenyl-Diphosphate (EC 2.5.1.31), encoded by pdag:4362423_01399.
- CMP + 2-C-methyl-D-erythritol2-4-cyclodiphosphate -> 2-phospho-4--cytidine5-diphospho-2-C-methyl-D-erythritol in the cytosol. 2-C-methyl-D-erythritol 2,4-cyclodiphosphate synthase (EC 4.6.1.12), encoded by pdag:4362423_01684.

Genes: pdag:4362423_01400, pdag:4362423_00616, pdag:4362423_01443, sth:STH1670, ccoc:CCON33237_0740, pdag:4362423_00837, pdag:4362423_01399, pdag:4362423_01378, pdag:4362423_00214, pdag:4362423_01684

Subsystem: Terpenoid backbone biosynthesis